Organism: Escherichia coli S88. Proteins placed by automatic annotation (unreviewed entries).

Sub-pathway: 2-oxobutanoate from L-threonine
Step 1 of 1: threonine ammonia-lyase (EC 4.3.1.19). Genes: ilvA (ECS88_4195, B7MGI4)
  L-threonine = 2-oxobutanoate + NH4(+) [RHEA:22108]

Sub-pathway: L-isoleucine from 2-oxobutanoate
Step 1 of 4: acetolactate synthase (EC 2.2.1.6). Genes: ilvI (ECS88_0081, B7MAK1), ilvH (ECS88_0082, B7MAK2), ilvN (ECS88_4095, B7MFP0), ilvB (ECS88_4096, B7MFP1), ilvG (ECS88_4191, B7MGI0)
  2 pyruvate + H(+) = (2S)-2-acetolactate + CO2 [RHEA:25249]
Step 4 of 4: branched-chain-amino-acid transaminase (EC 2.6.1.42). Genes: ilvE (ECS88_4193, B7MGI2)
  L-valine + 2-oxoglutarate = 3-methyl-2-oxobutanoate + L-glutamate [RHEA:24813]
  L-leucine + 2-oxoglutarate = 4-methyl-2-oxopentanoate + L-glutamate [RHEA:18321]
  L-isoleucine + 2-oxoglutarate = (S)-3-methyl-2-oxopentanoate + L-glutamate [RHEA:24801]

Pathway: L-isoleucine biosynthesis (amino-acid biosynthesis) in Escherichia coli S88.
